Protein glycosylation in Amycolatopsis xylanica

Class: Protein modification. Proteins placed by automatic annotation (unreviewed entries).

Other members. Genes: SAMN05421504_103940 (A0A1H3ETB2), SAMN05421504_108238 (A0A1H3PIU4)
